# Protein biosynthesis > mRNA quality control > NGD No-Go Decay > Ribosome-associated Quality Control (RQC) complex > component RQC1

Organism: Vaccinium macrocarpon
Source: MapMan bin assignment (PLAZA 5.0)

Genes assigned to this bin (1):
- vmacro08516

Identifier: 17.3.3.2.2
Parent bin: Protein biosynthesis > mRNA quality control > NGD No-Go Decay > Ribosome-associated Quality Control (RQC) complex
